Photosynthesis > photophosphorylation > photosystem II > photosynthetic acclimation > acclimation factor activities > acclimation factor (APE)
Oryza sativa Japonica Group, MapMan bin assignment (MapMan store resource 541)

Identifier: 1.1.1.5.5.2
Parent bin: Photosynthesis > photophosphorylation > photosystem II > photosynthetic acclimation > acclimation factor activities

Genes assigned to this bin (1):
- LOC4345365 (uncharacterized LOC4345365)
